MapMan bin: Carbohydrate metabolism > mannose metabolism > phosphomannomutase
Species: Trochodendron aralioides
Database: MapMan bin assignment (PLAZA 5.0)
Identifier: 3.6.2
Parent bin: Carbohydrate metabolism > mannose metabolism

Genes assigned to this bin (2):
- TAR369G0845
- TAR629G0125
